Organism: Desulfomonile tiedjei DSM 6799, genome GCF_000266945.1 (Thermodesulfobacteriota); 6 of 7 orthologous groups of one pathway present.

- PncA, Ureidoacrylate amidohydrolase (COG1335; EC 3.5.1.110): DESTI_RS16210 (WP_014811047.1, 232 aa), DESTI_RS21190 (WP_014812024.1, 179 aa)
- RidA, Enamine deaminase RidA (COG0251; EC 3.5.99.10): DESTI_RS13410 (WP_014810516.1, 130 aa), DESTI_RS17365 (WP_014811276.1, 127 aa)
- NfnB, Malonic semialdehyde reductase (COG0778; EC 1.1.1.298): DESTI_RS08165 (WP_014809492.1, 229 aa), DESTI_RS09090 (WP_014809670.1, 216 aa), DESTI_RS15650 (WP_014810941.1, 217 aa), DESTI_RS19605 (WP_014811716.1, 273 aa), DESTI_RS19805 (WP_014811757.1, 304 aa), DESTI_RS20305 (WP_014811855.1, 168 aa), DESTI_RS29305 (WP_157212245.1, 220 aa)
- YdfG, 3-hydroxy acid dehydrogenase (COG4221; 1.1.1.298;EC 1.1.1.381): DESTI_RS03065 (WP_014808500.1, 279 aa)
- RutF, NADH-flavin reductase (COG1853; EC 1.5.1.42): DESTI_RS11085 (WP_014810046.1, 202 aa)
- UraA, Xanthine/uracil permease (COG2233): DESTI_RS09805 (WP_014809809.1, 569 aa)
Not found in this genome: SsuD (COG2141)

Pathway or system: Pyrimidine degradation.
